A KEGG organism pathway
Organism: Draconibacterium orientale (Prokaryotes > Bacteria > Bacteroidota > Draconibacterium)
Genes are placed on KEGG's reference pathway by orthology. The organism may not use every step.

## Reaction sequence 1 (genes listed for only part of it)
1. D-Erythrose 4-phosphate <=> 4-Phospho-D-erythronate. Reaction R01825. No gene is listed for this step.
2. 4-Phospho-D-erythronate <=> 2-Oxo-3-hydroxy-4-phosphobutanoate. 4-Phospho-D-erythronate + NAD+ <=> 2-Oxo-3-hydroxy-4-phosphobutanoate + NADH + H+ (R04210, EC 1.1.1.290). Catalysed by erythronate-4-phosphate dehydrogenase: FH5T_18275.
3. 2-Oxo-3-hydroxy-4-phosphobutanoate <=> O-Phospho-4-hydroxy-L-threonine. O-Phospho-4-hydroxy-L-threonine + 2-Oxoglutarate <=> 2-Oxo-3-hydroxy-4-phosphobutanoate + L-Glutamate (R05085, EC 2.6.1.52). Catalysed by phosphoserine aminotransferase: FH5T_12220.
4. O-Phospho-4-hydroxy-L-threonine => 2-Amino-3-oxo-4-phosphonooxybutyrate. Reaction R05681. No gene is listed for this step.
5. 2-Amino-3-oxo-4-phosphonooxybutyrate => 3-Amino-2-oxopropyl phosphate. Reaction R07406. No gene is listed for this step.
6. 3-Amino-2-oxopropyl phosphate => Pyridoxine phosphate. 3-Amino-2-oxopropyl phosphate + 1-Deoxy-D-xylulose 5-phosphate <=> Pyridoxine phosphate + Orthophosphate + 2 H2O (R05838, EC 2.6.99.2). Catalysed by pyridoxine 5-phosphate synthase: FH5T_21960.
7. Pyridoxine phosphate => Pyridoxal phosphate. Pyridoxine phosphate + Oxygen <=> Hydrogen peroxide + Pyridoxal phosphate (R00278, EC 1.4.3.5). Catalysed by pyridoxamine 5'-phosphate oxidase: FH5T_16715.

## Further reactions
  O-Phospho-4-hydroxy-L-threonine => 4-Hydroxy-L-threonine. O-Phospho-4-hydroxy-L-threonine + H2O <=> 4-Hydroxy-L-threonine + Orthophosphate (R05086, EC 4.2.3.1). Catalysed by threonine synthase: FH5T_13810.
  Pyridoxine <=> Pyridoxal. Pyridoxine + Oxygen <=> Pyridoxal + Hydrogen peroxide (R01711, EC 1.4.3.5). Catalysed by pyridoxamine 5'-phosphate oxidase: FH5T_16715.
  Pyridoxamine phosphate => Pyridoxal phosphate. Pyridoxamine phosphate + H2O + Oxygen <=> Pyridoxal phosphate + Ammonia + Hydrogen peroxide (R00277, EC 1.4.3.5). Catalysed by pyridoxamine 5'-phosphate oxidase: FH5T_16715.
  Pyridoxamine <=> Pyridoxal. Pyridoxamine + H2O + Oxygen <=> Pyridoxal + Ammonia + Hydrogen peroxide (R01710, EC 1.4.3.5). Catalysed by pyridoxamine 5'-phosphate oxidase: FH5T_16715.

This pathway is Vitamin B6 metabolism - Draconibacterium orientale.
KEGG pathway dori00750
Class: Metabolism > Metabolism of cofactors and vitamins
